MapMan bin: RNA processing > RNA modification > thiolation > CTU1-URM1 pathway > CTU1-CTU2 tRNA thiouridylase complex
Species: Panicum hallii
Database: MapMan bin assignment (PLAZA 5.0)
Identifier: 16.5.5.1.4
Parent bin: RNA processing > RNA modification > thiolation > CTU1-URM1 pathway
Child terms with annotated genes: RNA processing > RNA modification > thiolation > CTU1-URM1 pathway > CTU1-CTU2 tRNA thiouridylase complex > component CTU1 (1); RNA processing > RNA modification > thiolation > CTU1-URM1 pathway > CTU1-CTU2 tRNA thiouridylase complex > component CTU2 (1)

RNA processing > RNA modification > thiolation > CTU1-URM1 pathway > CTU1-CTU2 tRNA thiouridylase complex > component CTU1 (1):
- Pahal.1G407800

RNA processing > RNA modification > thiolation > CTU1-URM1 pathway > CTU1-CTU2 tRNA thiouridylase complex > component CTU2 (1):
- Pahal.3G479900
